FMN biosynthesis in Porcincola intestinalis

Class: Cofactor biosynthesis. Proteins placed by automatic annotation (unreviewed entries).

Sub-pathway: FMN from riboflavin (ATP route)
Step 1 of 1: riboflavin kinase (EC 2.7.1.26); FAD synthase (EC 2.7.7.2). Genes: FYJ35_07240 (A0A6L5X3R9)
  riboflavin + ATP = FMN + ADP + H(+) [RHEA:14357]
  FMN + ATP + H(+) = FAD + diphosphate [RHEA:17237]
